Protein biosynthesis > translation initiation > Pre-Initiation Complex (PIC) module > eIF3 mRNA-to-PIC binding complex > component eIF3g
Oryza sativa Japonica Group, MapMan bin assignment (MapMan store resource 541)

Identifier: 17.3.1.3.7
Parent bin: Protein biosynthesis > translation initiation > Pre-Initiation Complex (PIC) module > eIF3 mRNA-to-PIC binding complex

Genes assigned to this bin (2):
- LOC4330962 (uncharacterized LOC4330962)
- LOC4330963 (uncharacterized LOC4330963)
